A KEGG organism pathway
Organism: Phycicoccus sp. HDW14 (Prokaryotes > Bacteria > Actinomycetota > Phycicoccus)
Projected from a reference pathway through KEGG orthologs, so not all of it need apply to this organism.

Reaction sequence 1 (genes listed for only part of it):
1) 5-Phospho-alpha-D-ribose 1-diphosphate <=> 1-(5-Phospho-D-ribosyl)-ATP. 1-(5-Phospho-D-ribosyl)-ATP + Diphosphate <=> ATP + 5-Phospho-alpha-D-ribose 1-diphosphate (R01071, EC 2.4.2.17). Catalysed by ATP phosphoribosyltransferase: G7075_07480.
2) 1-(5-Phospho-D-ribosyl)-ATP => Phosphoribosyl-AMP. 1-(5-Phospho-D-ribosyl)-ATP + H2O <=> Phosphoribosyl-AMP + Diphosphate (R04035, EC 3.6.1.31). Catalysed by phosphoribosyl-ATP pyrophosphohydrolase: G7075_07485.
3) Phosphoribosyl-AMP => 5-(5-Phospho-D-ribosylaminoformimino)-1-(5-phosphoribosyl)-imidazole-4-carboxamide. Reaction R04037. No gene is listed for this step.
4) 5-(5-Phospho-D-ribosylaminoformimino)-1-(5-phosphoribosyl)-imidazole-4-carboxamide <=> N-(5'-Phospho-D-1'-ribulosylformimino)-5-amino-1-(5''-phospho-D-ribosyl)-4-imidazolecarboxamide (R04640, EC 5.3.1.16). Catalysed by phosphoribosyl isomerase A: priA (G7075_07950).
5) N-(5'-Phospho-D-1'-ribulosylformimino)-5-amino-1-(5''-phospho-D-ribosyl)-4-imidazolecarboxamide => D-erythro-1-(Imidazol-4-yl)glycerol 3-phosphate. N-(5'-Phospho-D-1'-ribulosylformimino)-5-amino-1-(5''-phospho-D-ribosyl)-4-imidazolecarboxamide + L-Glutamine <=> D-erythro-1-(Imidazol-4-yl)glycerol 3-phosphate + 1-(5'-Phosphoribosyl)-5-amino-4-imidazolecarboxamide + L-Glutamate (R04558, EC 4.3.2.10). Catalysed by imidazole glycerol-phosphate synthase subunit HisF: hisF (G7075_07455); imidazole glycerol-phosphate synthase subunit HisH: hisH (G7075_07955).
6) D-erythro-1-(Imidazol-4-yl)glycerol 3-phosphate => 3-(Imidazol-4-yl)-2-oxopropyl phosphate. D-erythro-1-(Imidazol-4-yl)glycerol 3-phosphate <=> 3-(Imidazol-4-yl)-2-oxopropyl phosphate + H2O (R03457, EC 4.2.1.19). Catalysed by imidazoleglycerol-phosphate dehydratase: hisB (G7075_07965).
7) 3-(Imidazol-4-yl)-2-oxopropyl phosphate <=> L-Histidinol phosphate. L-Histidinol phosphate + 2-Oxoglutarate <=> 3-(Imidazol-4-yl)-2-oxopropyl phosphate + L-Glutamate (R03243, EC 2.6.1.9). Catalysed by histidinol-phosphate aminotransferase: G7075_07970, hisC (G7075_15430).
8) L-Histidinol phosphate => L-Histidinol. L-Histidinol phosphate + H2O <=> L-Histidinol + Orthophosphate (R03013, EC 3.1.3.15). Catalysed by histidinol-phosphatase: hisN (G7075_02355).
9) L-Histidinol => L-Histidinal. L-Histidinol + NAD+ <=> L-Histidinal + NADH + H+ (R03012, EC 1.1.1.23). Catalysed by histidinol dehydrogenase: hisD (G7075_07990).
10) L-Histidinal => L-Histidine. L-Histidinal + H2O + NAD+ <=> L-Histidine + NADH + H+ (R01163, EC 1.1.1.23). Catalysed by histidinol dehydrogenase: hisD.

Reaction sequence 2 (genes listed for only part of it):
1) L-Histidine => Urocanate. L-Histidine <=> Urocanate + Ammonia (R01168, EC 4.3.1.3). Catalysed by histidine ammonia-lyase: hutH (G7075_18240).
2) Urocanate => 4-Imidazolone-5-propanoate. 4-Imidazolone-5-propanoate <=> Urocanate + H2O (R02914, EC 4.2.1.49). Catalysed by urocanate hydratase: G7075_18245.
3) 4-Imidazolone-5-propanoate => N-Formimino-L-glutamate. 4-Imidazolone-5-propanoate + H2O <=> N-Formimino-L-glutamate (R02288, EC 3.5.2.7). Catalysed by imidazolonepropionase: G7075_18265.
4) N-Formimino-L-glutamate => N-Formyl-L-glutamate. Reaction R02286. No gene is listed for this step.
5) N-Formyl-L-glutamate => L-Glutamate. Reaction R00525. No gene is listed for this step.

Further reactions:
  L-Histidine => Hercynine. L-Histidine + 3 S-Adenosyl-L-methionine + H+ <=> Hercynine + 3 S-Adenosyl-L-homocysteine (R01169, EC 2.1.1.44). Catalysed by L-histidine Nalpha-methyltransferase: egtD (G7075_16285).

The pathway described above: Histidine metabolism - Phycicoccus sp. HDW14
KEGG pathway phw00340
Class: Metabolism > Amino acid metabolism
